Lipid IV(A) biosynthesis in Candidatus Methylomirabilis lanthanidiphila

Class: Glycolipid biosynthesis. Proteins placed by automatic annotation (unreviewed entries).

Sub-pathway: lipid IV(A) from (3R)-3-hydroxytetradecanoyl-[acyl-carrier-protein] and UDP-N-acetyl-alpha-D-glucosamine
Step 1 of 6: acyl-[acyl-carrier-protein]--UDP-N-acetylglucosamine O-acyltransferase (EC 2.3.1.129). Genes: lpxA (MELA_02361, A0A564ZM83)
  a (3R)-hydroxyacyl-[ACP] + UDP-N-acetyl-alpha-D-glucosamine = a UDP-3-O-[(3R)-3-hydroxyacyl]-N-acetyl-alpha-D-glucosamine + holo-[ACP] [RHEA:67812]
Step 2 of 6: UDP-3-O-acyl-N-acetylglucosamine deacetylase (EC 3.5.1.108). Genes: lpxC (MELA_02561, A0A564ZLG6)
  a UDP-3-O-[(3R)-3-hydroxyacyl]-N-acetyl-alpha-D-glucosamine + H2O = a UDP-3-O-[(3R)-3-hydroxyacyl]-alpha-D-glucosamine + acetate [RHEA:67816]
Step 6 of 6: tetraacyldisaccharide 4'-kinase (EC 2.7.1.130). Genes: lpxK (MELA_02367, A0A564ZLC1)
  a lipid A disaccharide + ATP = a lipid IVA + ADP + H(+) [RHEA:67840]
